CTP biosynthesis via salvage pathway in Pectobacterium parmentieri

Class: Pyrimidine metabolism. Proteins placed by automatic annotation (unreviewed entries).

Sub-pathway: CTP from cytidine
Step 1 of 3: uridine/cytidine kinase (EC 2.7.1.48). Genes: udk (W5S_3031, A0A0H3I4Z6)
  cytidine + ATP = CMP + ADP + H(+) [RHEA:24674]
  uridine + ATP = UMP + ADP + H(+) [RHEA:16825]
